Organism: Cognatishimia maritima. Proteins placed by automatic annotation (unreviewed entries).

Sub-pathway: 7,8-dihydrofolate from 2-amino-4-hydroxy-6-hydroxymethyl-7,8-dihydropteridine diphosphate and 4-aminobenzoate
Step 1 of 2: dihydropteroate synthase (EC 2.5.1.15). Genes: SAMN04488044_3001 (A0A1M5UY33)
  (7,8-dihydropterin-6-yl)methyl diphosphate + 4-aminobenzoate = 7,8-dihydropteroate + diphosphate [RHEA:19949]
Step 2 of 2: tetrahydrofolate synthase (EC 6.3.2.17); dihydrofolate synthase (EC 6.3.2.12). Genes: SAMN04488044_1561 (A0A1M5NJL8)
  (6S)-5,6,7,8-tetrahydrofolyl-(gamma-L-Glu)(n) + L-glutamate + ATP = (6S)-5,6,7,8-tetrahydrofolyl-(gamma-L-Glu)(n+1) + ADP + phosphate + H(+) [RHEA:10580]
  7,8-dihydropteroate + L-glutamate + ATP = 7,8-dihydrofolate + ADP + phosphate + H(+) [RHEA:23584]
  10-formyltetrahydrofolyl-(gamma-L-Glu)(n) + L-glutamate + ATP = 10-formyltetrahydrofolyl-(gamma-L-Glu)(n+1) + ADP + phosphate + H(+) [RHEA:51904]
  (6R)-5,10-methylenetetrahydrofolyl-(gamma-L-Glu)(n) + L-glutamate + ATP = (6R)-5,10-methylenetetrahydrofolyl-(gamma-L-Glu)(n+1) + ADP + phosphate + H(+) [RHEA:51912]

Sub-pathway: 5,6,7,8-tetrahydrofolate from 7,8-dihydrofolate
Step 1 of 1: dihydrofolate reductase (EC 1.5.1.3). Genes: SAMN04488044_2777 (A0A1M5U3R8)
  (6S)-5,6,7,8-tetrahydrofolate + NADP(+) = 7,8-dihydrofolate + NADPH + H(+) [RHEA:15009]

Not placed at a step:
Other members. Genes: SAMN04488044_1483 (A0A1M5NBP1)

Pathway: tetrahydrofolate biosynthesis (cofactor biosynthesis) in Cognatishimia maritima.
